One subsystem of EMBL GEMs Corynebacterium oculi NML 130210, a genome-scale metabolic model of Corynebacterium oculi NML 130210: 3 reactions and 2 genes.
The model file names no subsystems; reactions are grouped by the subsystem or pathway that their identifiers have in BiGG, VMH, KEGG or MetaCyc, so a group may be only a fragment of its pathway.

1. MSHAMID
   H2O + Bimane conjugated mycothiol (mtb) -> 1D-myo-inositol 2-deoxy-D-glucopyranoside + Acetyl-cystine-bimane  (cytosol)
   Genes: WP_055122824.1

2. Mycothiol synthase
   Acetyl-CoA + Cys-1D-myo-inositol 2-deoxy-D-glucopyranoside -> CoA + Mycothiol (reduced)  (cytosol)
   Genes: WP_055123119.1

3. Sulfite reductase (menaquinol) periplasmic
   3 Menaquinol 8 [cytosol] + 2 H+ [periplasm] + Sulfite [periplasm] -> 3 Menaquinone 8 [cytosol] + 3 H2O [periplasm] + Hydrogen sulfide [periplasm]

Genes: WP_055122824.1, WP_055123119.1

Subsystem: Sulfur metabolism